Cell wall organisation > sporopollenin
Fragaria vesca, MapMan bin assignment (PLAZA 5.0)

Identifier: 21.8
Parent bin: Cell wall organisation
Child terms with annotated genes: Cell wall organisation > sporopollenin > biosynthesis (10); Cell wall organisation > sporopollenin > export (1); Cell wall organisation > sporopollenin > exine wall formation (3)

Cell wall organisation > sporopollenin > biosynthesis (10):
FvH4_6g21540, FvH4_7g09471, FvH4_4g35820, FvH4_4g23640, FvH4_4g31080, FvH4_2g02110, FvH4_7g16710, FvH4_3g41840, FvH4_4g27430, FvH4_2g17230

Cell wall organisation > sporopollenin > export (1):
- FvH4_3g42410

Cell wall organisation > sporopollenin > exine wall formation (3):
- FvH4_6g10100
- FvH4_4g22440
- FvH4_6g12060
